Non-phosphorylated Entner-Doudoroff pathway in Stygiolobus azoricus FC6

Genome GCF_009729035.1 (Crenarchaeota); 7 of 11 orthologous groups present.

- Gdh, Glucose 1-dehydrogenase (COG1063; EC 1.1.1.47): D1868_RS03170 (WP_156005474.1, 360 aa), D1868_RS08540 (WP_156007427.1, 339 aa)
- Gnl, Gluconolactonase (COG3386; EC 3.1.1.17): D1868_RS03515 (WP_156007941.1, 263 aa)
- Gad, Gluconate dehydratase (COG4948; EC 4.2.1.39): D1868_RS08645 (WP_156007470.1, 396 aa)
- CutA, Glyceraldehyde dehydrogenase large chain (COG1529; EC 1.2.99.8): D1868_RS00530 (WP_156004813.1, 729 aa), D1868_RS05935 (WP_156006494.1, 648 aa), D1868_RS06760 (WP_156006787.1, 685 aa), D1868_RS08345 (WP_156007354.1, 697 aa), D1868_RS08510 (WP_156007415.1, 706 aa), D1868_RS10780 (WP_156007875.1, 738 aa)
- CutB, Glyceraldehyde dehydrogenase medium chain (COG1319; EC 1.2.99.8): D1868_RS07965 (WP_156007211.1, 281 aa), D1868_RS10790 (WP_156007877.1, 283 aa)
- CutC, Glyceraldehyde dehydrogenase small chain (COG2080; EC 1.2.99.8): D1868_RS07960 (WP_156007209.1, 168 aa), D1868_RS10785 (WP_156007876.1, 149 aa), D1868_RS10910 (WP_231112453.1, 113 aa)
- GckA, Glycerate 2-kinase (COG2379; EC 2.7.1.165): D1868_RS09740 (WP_156007694.1, 403 aa)
Not found in this genome: Gld (COG2303), GntK (COG3265), GntF (COG1070), GarK (COG1929)
